HSFA7/ HSFA6B-regulatory network-induced by drought and ABA.

Organism: Oryza meyeriana var. granulata
Source: Plant Reactome R-OGR-9623703

Inferred computationally, by protein orthology, from the curated rice pathway; names of forms and residue numbers follow that pathway's proteins.

Parent pathway: Response to Drought
Sub-pathways:
- Abscisic acid (ABA) mediated signaling

Genes (sub-pathways included) (30): GrLcomp101438_c0_seq4, GrLcomp101872_c0_seq4, GrLcomp1024308_c0_seq1, GrLcomp103161_c0_seq1, GrLcomp103868_c0_seq1, GrLcomp103868_c0_seq2, GrLcomp103868_c0_seq4, GrLcomp103868_c0_seq5, GrLcomp103868_c0_seq9, GrLcomp109057_c0_seq1, GrLcomp109057_c0_seq3, GrLcomp2373884_c0_seq1, GrLcomp29876_c0_seq1, GrLcomp33090_c0_seq1, GrLcomp34493_c0_seq1, GrLcomp60599_c0_seq1, GrLcomp76978_c0_seq1, GrLcomp80780_c0_seq1, GrLcomp80780_c0_seq2, GrLcomp82824_c0_seq1, GrLcomp82824_c0_seq2, GrLcomp89422_c1_seq1, GrLcomp90892_c0_seq1, GrLcomp91332_c0_seq1, GrLcomp91332_c0_seq3, GrLcomp94397_c0_seq1, GrLcomp94916_c0_seq1, GrLcomp94916_c0_seq2, GrLcomp95438_c0_seq1, GrLcomp95438_c0_seq3